Organism: Cucumis sativus L.
Source: MapMan bin assignment (PLAZA 5.0)

COMPASS trimethylation complex (5):
CsaV3_6G044600, CsaV3_1G042960, CsaV3_5G035020, CsaV3_6G047060, CsaV3_7G028040

Class-I methyltransferase activities (20):
CsaV3_1G030800, CsaV3_1G031670, CsaV3_2G002420, CsaV3_2G008450, CsaV3_2G012280, CsaV3_2G016440, CsaV3_2G030190, CsaV3_3G002420, CsaV3_3G010230, CsaV3_3G022910, CsaV3_3G044030, CsaV3_4G001250, CsaV3_4G004260, CsaV3_4G009690, CsaV3_5G004840, CsaV3_5G028700, CsaV3_6G044170, CsaV3_7G025060, CsaV3_7G034920, CsaV3_UNG229030

Class-II methyltransferase (5):
CsaV3_1G029250, CsaV3_2G011820, CsaV3_5G023260, CsaV3_6G005070, CsaV3_6G034050

Class-III methyltransferase (8):
CsaV3_5G032950 CsaV3_7G003880 CsaV3_3G019960 CsaV3_6G007140 CsaV3_3G038540 CsaV3_2G035180 CsaV3_7G005580 CsaV3_6G035990

Class-IV methyltransferase (2):
CsaV3_2G018160, CsaV3_5G000290

Class-V methyltransferase (4):
CsaV3_6G042640, CsaV3_6G007420, CsaV3_2G009930, CsaV3_3G040650

AOD group demethylase activities (3):
CsaV3_3G044420, CsaV3_2G029330, CsaV3_6G036720

JmjC group demethylase activities (16):
CsaV3_1G001320, CsaV3_1G009200, CsaV3_1G037770, CsaV3_1G042600, CsaV3_2G006530, CsaV3_2G009730, CsaV3_2G029800, CsaV3_3G001400, CsaV3_3G008010, CsaV3_3G038350, CsaV3_3G048890, CsaV3_5G002860, CsaV3_5G020020, CsaV3_6G036580, CsaV3_6G049610, CsaV3_7G027020

Reader activities (3):
CsaV3_1G042390, CsaV3_3G038920, CsaV3_7G031410

MapMan bin: Chromatin organisation > post-translational histone modification > histone lysine methylation
Identifier: 12.3.3
Parent bin: Chromatin organisation > post-translational histone modification
Child terms with annotated genes: Chromatin organisation > post-translational histone modification > histone lysine methylation > COMPASS histone trimethylation complex (5); Chromatin organisation > post-translational histone modification > histone lysine methylation > class-I histone methyltransferase activities (20); Chromatin organisation > post-translational histone modification > histone lysine methylation > class-II histone methyltransferase (ASH) (5); Chromatin organisation > post-translational histone modification > histone lysine methylation > class-III histone methyltransferase (Trithorax) (8); Chromatin organisation > post-translational histone modification > histone lysine methylation > class-IV histone methyltransferase (ATXR) (2); Chromatin organisation > post-translational histone modification > histone lysine methylation > class-V histone methyltransferase (Suvar) (4); Chromatin organisation > post-translational histone modification > histone lysine methylation > AOD group histone demethylase activities (3); Chromatin organisation > post-translational histone modification > histone lysine methylation > JmjC group histone demethylase activities (16); Chromatin organisation > post-translational histone modification > histone lysine methylation > histone methylation reader activities (3)
